A KEGG organism pathway
Organism: Catenulispora acidiphila (Prokaryotes > Bacteria > Actinomycetota > Catenulispora)
Projected from a reference pathway through KEGG orthologs, so not all of it need apply to this organism.

Reaction sequence 1 (genes listed for only part of it)
(1) 5-Phospho-alpha-D-ribose 1-diphosphate <=> 1-(5-Phospho-D-ribosyl)-ATP. 1-(5-Phospho-D-ribosyl)-ATP + Diphosphate <=> ATP + 5-Phospho-alpha-D-ribose 1-diphosphate (R01071, EC 2.4.2.17). Catalysed by ATP phosphoribosyltransferase: Caci_3112.
(2) 1-(5-Phospho-D-ribosyl)-ATP => Phosphoribosyl-AMP. 1-(5-Phospho-D-ribosyl)-ATP + H2O <=> Phosphoribosyl-AMP + Diphosphate (R04035, EC 3.6.1.31). Catalysed by phosphoribosyl-ATP pyrophosphohydrolase: Caci_3110.
(3) Phosphoribosyl-AMP => 5-(5-Phospho-D-ribosylaminoformimino)-1-(5-phosphoribosyl)-imidazole-4-carboxamide. Phosphoribosyl-AMP + H2O <=> 5-(5-Phospho-D-ribosylaminoformimino)-1-(5-phosphoribosyl)-imidazole-4-carboxamide (R04037, EC 3.5.4.19). Catalysed by phosphoribosyl-AMP cyclohydrolase: Caci_5715.
(4) 5-(5-Phospho-D-ribosylaminoformimino)-1-(5-phosphoribosyl)-imidazole-4-carboxamide <=> N-(5'-Phospho-D-1'-ribulosylformimino)-5-amino-1-(5''-phospho-D-ribosyl)-4-imidazolecarboxamide (R04640, EC 5.3.1.16). Catalysed by phosphoribosyl isomerase A: Caci_5725.
(5) N-(5'-Phospho-D-1'-ribulosylformimino)-5-amino-1-(5''-phospho-D-ribosyl)-4-imidazolecarboxamide => D-erythro-1-(Imidazol-4-yl)glycerol 3-phosphate. N-(5'-Phospho-D-1'-ribulosylformimino)-5-amino-1-(5''-phospho-D-ribosyl)-4-imidazolecarboxamide + L-Glutamine <=> D-erythro-1-(Imidazol-4-yl)glycerol 3-phosphate + 1-(5'-Phosphoribosyl)-5-amino-4-imidazolecarboxamide + L-Glutamate (R04558, EC 4.3.2.10). Catalysed by imidazole glycerol-phosphate synthase subunit HisF: Caci_5723; imidazole glycerol-phosphate synthase subunit HisH: Caci_5726.
(6) D-erythro-1-(Imidazol-4-yl)glycerol 3-phosphate => 3-(Imidazol-4-yl)-2-oxopropyl phosphate. D-erythro-1-(Imidazol-4-yl)glycerol 3-phosphate <=> 3-(Imidazol-4-yl)-2-oxopropyl phosphate + H2O (R03457, EC 4.2.1.19). Catalysed by imidazoleglycerol-phosphate dehydratase: Caci_5728.
(7) 3-(Imidazol-4-yl)-2-oxopropyl phosphate <=> L-Histidinol phosphate. Reaction R03243. No gene is listed for this step.
(8) L-Histidinol phosphate => L-Histidinol. L-Histidinol phosphate + H2O <=> L-Histidinol + Orthophosphate (R03013, EC 3.1.3.15). Catalysed by histidinol-phosphatase (PHP family): Caci_8155; histidinol-phosphatase: Caci_1396.
(9) L-Histidinol => L-Histidinal. L-Histidinol + NAD+ <=> L-Histidinal + NADH + H+ (R03012, EC 1.1.1.23). Catalysed by histidinol dehydrogenase: Caci_5730.
(10) L-Histidinal => L-Histidine. L-Histidinal + H2O + NAD+ <=> L-Histidine + NADH + H+ (R01163, EC 1.1.1.23). Catalysed by histidinol dehydrogenase: Caci_5730.

Reaction sequence 2 (genes listed for only part of it)
(1) L-Glutamate + L-Cysteine => gamma-L-Glutamyl-L-cysteine. ATP + L-Glutamate + L-Cysteine <=> ADP + Orthophosphate + gamma-L-Glutamyl-L-cysteine (R00894, EC 6.3.2.2). Catalysed by glutamate---cysteine ligase: Caci_8028.
(2) New starting compound: L-Histidine => Hercynine. L-Histidine + 3 S-Adenosyl-L-methionine + H+ <=> Hercynine + 3 S-Adenosyl-L-homocysteine (R01169, EC 2.1.1.44). Catalysed by L-histidine Nalpha-methyltransferase: Caci_8031.
(3) gamma-L-Glutamyl-L-cysteine + Hercynine => gamma-L-Glutamyl-S-(hercyn-2-yl)-L-cysteine S-oxide. Hercynine + gamma-L-Glutamyl-L-cysteine + Oxygen <=> gamma-L-Glutamyl-S-(hercyn-2-yl)-L-cysteine S-oxide + H2O (R11013, EC 1.14.99.50). Catalysed by gamma-glutamyl hercynylcysteine S-oxide synthase: Caci_8029.
(4) gamma-L-Glutamyl-S-(hercyn-2-yl)-L-cysteine S-oxide => S-(Hercyn-2-yl)-L-cysteine S-oxide. gamma-L-Glutamyl-S-(hercyn-2-yl)-L-cysteine S-oxide + H2O <=> S-(Hercyn-2-yl)-L-cysteine S-oxide + L-Glutamate (R11021, EC 3.5.1.118). Catalysed by gamma-glutamyl hercynylcysteine S-oxide hydrolase: Caci_8030.
(5) S-(Hercyn-2-yl)-L-cysteine S-oxide => Ergothioneine. Reaction R11023. No gene is listed for this step.

Reaction sequence 3 (genes listed for only part of it)
(1) L-Histidine => Urocanate. L-Histidine <=> Urocanate + Ammonia (R01168, EC 4.3.1.3). Catalysed by histidine ammonia-lyase: Caci_0254.
(2) Urocanate => 4-Imidazolone-5-propanoate. 4-Imidazolone-5-propanoate <=> Urocanate + H2O (R02914, EC 4.2.1.49). Catalysed by urocanate hydratase: Caci_0253.
(3) 4-Imidazolone-5-propanoate => N-Formimino-L-glutamate. 4-Imidazolone-5-propanoate + H2O <=> N-Formimino-L-glutamate (R02288, EC 3.5.2.7). Catalysed by imidazolonepropionase: Caci_0250.
(4) N-Formimino-L-glutamate => N-Formyl-L-glutamate. Reaction R02286. No gene is listed for this step.
(5) N-Formyl-L-glutamate => L-Glutamate. Reaction R00525. No gene is listed for this step.

Further reactions
- Imidazole-4-acetaldehyde => Imidazole-4-acetate. Imidazole-4-acetaldehyde + NAD+ + H2O <=> Imidazole-4-acetate + NADH + H+ (R04065, EC 1.2.1.3). Catalysed by aldehyde dehydrogenase (NAD+): Caci_0798, Caci_2132, Caci_7300.

This pathway is Histidine metabolism - Catenulispora acidiphila.
KEGG pathway cai00340
Class: Metabolism > Amino acid metabolism

Modules complete in this genome
- Histidine biosynthesis, PRPP => histidine (M00026)
